Organism: Jatropha curcas
Source: PlantRegMap (part 1 of 2)
Method: promoter scan with the factor's binding motif, no further support

Genes with the motif in their promoter (2183):
Jcr4S00001.240, Jcr4S00002.200, Jcr4S00002.300, Jcr4S00003.210, Jcr4S00003.230, Jcr4S00003.280, Jcr4S00003.30, Jcr4S00003.70, Jcr4S00003.80, Jcr4S00004.160, Jcr4S00005.190, Jcr4S00005.200, Jcr4S00005.300, Jcr4S00005.340, Jcr4S00007.290, Jcr4S00007.30, Jcr4S00008.130, Jcr4S00008.30, Jcr4S00014.140, Jcr4S00017.10, Jcr4S00017.250, Jcr4S00021.70, Jcr4S00021.90, Jcr4S00022.300, Jcr4S00022.340,
Jcr4S00023.30, Jcr4S00024.10, Jcr4S00025.220, Jcr4S00027.130, Jcr4S00027.170, Jcr4S00030.260, Jcr4S00031.30, Jcr4S00033.270, Jcr4S00035.110, Jcr4S00036.120, Jcr4S00036.130, Jcr4S00037.10, Jcr4S00037.130, Jcr4S00038.120, Jcr4S00038.180, Jcr4S00039.100, Jcr4S00040.120, Jcr4S00042.100, Jcr4S00045.130, Jcr4S00047.140, Jcr4S00047.50, Jcr4S00050.130, Jcr4S00050.30, Jcr4S00050.60, Jcr4S00050.90,
Jcr4S00052.140, Jcr4S00055.90, Jcr4S00057.100, Jcr4S00057.280, Jcr4S00058.40, Jcr4S00061.100, Jcr4S00061.110, Jcr4S00064.30, Jcr4S00064.80, Jcr4S00066.280, Jcr4S00071.200, Jcr4S00071.240, Jcr4S00072.130, Jcr4S00077.130, Jcr4S00077.30, Jcr4S00080.120, Jcr4S00080.30, Jcr4S00084.130, Jcr4S00084.180, Jcr4S00085.60, Jcr4S00086.30, Jcr4S00087.200, Jcr4S00087.210, Jcr4S00089.180, Jcr4S00089.60,
Jcr4S00091.170, Jcr4S00091.50, Jcr4S00092.70, Jcr4S00093.110, Jcr4S00094.20, Jcr4S00100.230, Jcr4S00104.40, Jcr4S00106.40, Jcr4S00110.140, Jcr4S00112.80, Jcr4S00112.90, Jcr4S00114.20, Jcr4S00117.50, Jcr4S00122.100, Jcr4S00125.100, Jcr4S00125.20, Jcr4S00126.50, Jcr4S00127.30, Jcr4S00131.190, Jcr4S00131.50, Jcr4S00132.120, Jcr4S00132.170, Jcr4S00132.80, Jcr4S00134.60, Jcr4S00135.70,
Jcr4S00136.70, Jcr4S00137.10, Jcr4S00139.100, Jcr4S00141.130, Jcr4S00141.180, Jcr4S00141.190, Jcr4S00149.30, Jcr4S00149.60, Jcr4S00151.80, Jcr4S00152.110, Jcr4S00154.10, Jcr4S00155.100, Jcr4S00156.120, Jcr4S00156.20, Jcr4S00158.150, Jcr4S00158.180, Jcr4S00158.250, Jcr4S00158.60, Jcr4S00158.70, Jcr4S00160.100, Jcr4S00163.20, Jcr4S00166.80, Jcr4S00166.90, Jcr4S00167.190, Jcr4S00168.130,
Jcr4S00170.200, Jcr4S00170.90, Jcr4S00174.110, Jcr4S00179.90, Jcr4S00186.30, Jcr4S00197.130, Jcr4S00197.160, Jcr4S00198.30, Jcr4S00199.80, Jcr4S00200.70, Jcr4S00205.40, Jcr4S00208.280, Jcr4S00208.90, Jcr4S00209.50, Jcr4S00215.60, Jcr4S00219.40, Jcr4S00223.40, Jcr4S00225.60, Jcr4S00226.20, Jcr4S00227.130, Jcr4S00228.120, Jcr4S00228.90, Jcr4S00229.110, Jcr4S00229.90, Jcr4S00232.110,
Jcr4S00232.160, Jcr4S00233.190, Jcr4S00234.50, Jcr4S00235.60, Jcr4S00240.180, Jcr4S00240.30, Jcr4S00241.40, Jcr4S00244.100, Jcr4S00250.40, Jcr4S00253.30, Jcr4S00253.60, Jcr4S00253.80, Jcr4S00256.140, Jcr4S00258.30, Jcr4S00259.100, Jcr4S00259.150, Jcr4S00264.40, Jcr4S00264.50, Jcr4S00265.80, Jcr4S00266.140, Jcr4S00269.80, Jcr4S00273.100, Jcr4S00273.20, Jcr4S00275.80, Jcr4S00279.130,
Jcr4S00282.120, Jcr4S00284.100, Jcr4S00290.90, Jcr4S00292.40, Jcr4S00295.130, Jcr4S00295.30, Jcr4S00297.70, Jcr4S00299.110, Jcr4S00302.10, Jcr4S00302.50, Jcr4S00304.110, Jcr4S00304.60, Jcr4S00304.80, Jcr4S00306.20, Jcr4S00312.10, Jcr4S00314.10, Jcr4S00314.70, Jcr4S00319.10, Jcr4S00323.80, Jcr4S00324.20, Jcr4S00326.120, Jcr4S00327.110, Jcr4S00338.20, Jcr4S00339.60, Jcr4S00344.100,
Jcr4S00344.20, Jcr4S00345.160, Jcr4S00348.80, Jcr4S00352.80, Jcr4S00354.10, Jcr4S00359.30, Jcr4S00359.80, Jcr4S00360.10, Jcr4S00360.60, Jcr4S00360.90, Jcr4S00364.80, Jcr4S00375.60, Jcr4S00377.50, Jcr4S00377.60, Jcr4S00381.60, Jcr4S00381.70, Jcr4S00383.40, Jcr4S00384.120, Jcr4S00395.40, Jcr4S00396.40, Jcr4S00398.50, Jcr4S00401.50, Jcr4S00405.40, Jcr4S00408.10, Jcr4S00409.110,
Jcr4S00409.140, Jcr4S00409.150, Jcr4S00409.60, Jcr4S00414.50, Jcr4S00415.40, Jcr4S00416.100, Jcr4S00418.50, Jcr4S00418.70, Jcr4S00420.30, Jcr4S00421.20, Jcr4S00425.140, Jcr4S00431.40, Jcr4S00432.100, Jcr4S00433.120, Jcr4S00433.170, Jcr4S00444.20, Jcr4S00448.20, Jcr4S00449.40, Jcr4S00449.50, Jcr4S00449.60, Jcr4S00457.40, Jcr4S00460.10, Jcr4S00464.100, Jcr4S00467.10, Jcr4S00472.70,
Jcr4S00478.40, Jcr4S00484.100, Jcr4S00488.80, Jcr4S00494.50, Jcr4S00496.50, Jcr4S00499.40, Jcr4S00502.100, Jcr4S00504.110, Jcr4S00505.10, Jcr4S00508.40, Jcr4S00510.100, Jcr4S00512.40, Jcr4S00512.90, Jcr4S00514.110, Jcr4S00514.150, Jcr4S00517.40, Jcr4S00517.50, Jcr4S00523.100, Jcr4S00524.100, Jcr4S00524.130, Jcr4S00524.140, Jcr4S00524.80, Jcr4S00529.100, Jcr4S00531.10, Jcr4S00532.50,
Jcr4S00539.110, Jcr4S00540.60, Jcr4S00544.40, Jcr4S00546.40, Jcr4S00552.170, Jcr4S00552.60, Jcr4S00555.10, Jcr4S00555.50, Jcr4S00558.120, Jcr4S00561.10, Jcr4S00562.120, Jcr4S00562.70, Jcr4S00566.20, Jcr4S00570.70, Jcr4S00577.110, Jcr4S00578.30, Jcr4S00588.50, Jcr4S00593.70, Jcr4S00593.80, Jcr4S00594.30, Jcr4S00594.40, Jcr4S00596.20, Jcr4S00603.10, Jcr4S00605.30, Jcr4S00609.50,
Jcr4S00611.90, Jcr4S00613.10, Jcr4S00615.100, Jcr4S00619.60, Jcr4S00620.90, Jcr4S00622.70, Jcr4S00628.100, Jcr4S00628.110, Jcr4S00631.30, Jcr4S00636.30, Jcr4S00637.50, Jcr4S00637.90, Jcr4S00647.150, Jcr4S00648.40, Jcr4S00652.30, Jcr4S00657.20, Jcr4S00661.100, Jcr4S00661.20, Jcr4S00661.90, Jcr4S00669.10, Jcr4S00674.120, Jcr4S00677.70, Jcr4S00679.20, Jcr4S00679.50, Jcr4S00679.80,
Jcr4S00679.90, Jcr4S00685.50, Jcr4S00686.70, Jcr4S00686.90, Jcr4S00687.20, Jcr4S00688.90, Jcr4S00690.20, Jcr4S00700.110, Jcr4S00700.130, Jcr4S00700.20, Jcr4S00700.90, Jcr4S00702.30, Jcr4S00703.50, Jcr4S00704.40, Jcr4S00704.50, Jcr4S00706.70, Jcr4S00707.80, Jcr4S00707.90, Jcr4S00712.110, Jcr4S00713.50, Jcr4S00719.100, Jcr4S00730.100, Jcr4S00731.20, Jcr4S00731.30, Jcr4S00732.80,
Jcr4S00738.20, Jcr4S00744.20, Jcr4S00747.30, Jcr4S00748.30, Jcr4S00752.130, Jcr4S00753.30, Jcr4S00767.10, Jcr4S00769.40, Jcr4S00770.170, Jcr4S00772.20, Jcr4S00773.20, Jcr4S00784.120, Jcr4S00785.30, Jcr4S00786.30, Jcr4S00798.70, Jcr4S00803.10, Jcr4S00816.110, Jcr4S00816.70, Jcr4S00838.40, Jcr4S00843.120, Jcr4S00845.20, Jcr4S00848.20, Jcr4S00848.80, Jcr4S00849.10, Jcr4S00853.40,
Jcr4S00855.100, Jcr4S00861.20, Jcr4S00863.70, Jcr4S00877.10, Jcr4S00889.40, Jcr4S00889.60, Jcr4S00898.30, Jcr4S00903.10, Jcr4S00909.50, Jcr4S00911.30, Jcr4S00915.30, Jcr4S00918.40, Jcr4S00920.20, Jcr4S00937.20, Jcr4S00940.60, Jcr4S00947.110, Jcr4S00948.100, Jcr4S00951.20, Jcr4S00951.80, Jcr4S00962.20, Jcr4S00962.30, Jcr4S00966.30, Jcr4S00969.10, Jcr4S00979.20, Jcr4S00980.10,
Jcr4S00987.10, Jcr4S01003.120, Jcr4S01003.30, Jcr4S01003.80, Jcr4S01008.30, Jcr4S01011.70, Jcr4S01014.50, Jcr4S01018.80, Jcr4S01020.40, Jcr4S01020.50, Jcr4S01022.40, Jcr4S01023.70, Jcr4S01026.70, Jcr4S01026.80, Jcr4S01028.70, Jcr4S01030.30, Jcr4S01032.30, Jcr4S01033.20, Jcr4S01041.10, Jcr4S01041.50, Jcr4S01052.40, Jcr4S01057.20, Jcr4S01060.60, Jcr4S01075.20, Jcr4S01075.30,
Jcr4S01102.100, Jcr4S01104.30, Jcr4S01106.20, Jcr4S01106.70, Jcr4S01111.50, Jcr4S01111.60, Jcr4S01112.30, Jcr4S01114.60, Jcr4S01114.80, Jcr4S01114.90, Jcr4S01127.60, Jcr4S01127.80, Jcr4S01146.60, Jcr4S01164.10, Jcr4S01175.70, Jcr4S01176.70, Jcr4S01177.40, Jcr4S01180.30, Jcr4S01180.70, Jcr4S01181.50, Jcr4S01189.30, Jcr4S01192.10, Jcr4S01196.60, Jcr4S01196.70, Jcr4S01197.40,
Jcr4S01205.20, Jcr4S01213.10, Jcr4S01220.10, Jcr4S01220.70, Jcr4S01221.60, Jcr4S01228.20, Jcr4S01230.30, Jcr4S01230.40, Jcr4S01232.130, Jcr4S01242.10, Jcr4S01249.30, Jcr4S01253.20, Jcr4S01260.30, Jcr4S01274.70, Jcr4S01275.30, Jcr4S01278.30, Jcr4S01286.20, Jcr4S01289.10, Jcr4S01295.50, Jcr4S01296.20, Jcr4S01296.30, Jcr4S01302.90, Jcr4S01306.30, Jcr4S01308.40, Jcr4S01312.20,
Jcr4S01314.30, Jcr4S01322.90, Jcr4S01338.30, Jcr4S01341.40, Jcr4S01345.20, Jcr4S01349.10, Jcr4S01363.10, Jcr4S01365.60, Jcr4S01369.10, Jcr4S01376.40, Jcr4S01391.90, Jcr4S01393.30, Jcr4S01395.10, Jcr4S01401.10, Jcr4S01404.60, Jcr4S01408.30, Jcr4S01416.40, Jcr4S01416.90, Jcr4S01426.70, Jcr4S01429.10, Jcr4S01430.40, Jcr4S01431.110, Jcr4S01431.50, Jcr4S01431.90, Jcr4S01436.50,
Jcr4S01444.80, Jcr4S01445.20, Jcr4S01445.50, Jcr4S01456.10, Jcr4S01465.30, Jcr4S01466.10, Jcr4S01475.10, Jcr4S01479.10, Jcr4S01479.20, Jcr4S01488.10, Jcr4S01492.10, Jcr4S01503.10, Jcr4S01503.20, Jcr4S01509.10, Jcr4S01510.10, Jcr4S01510.20, Jcr4S01521.20, Jcr4S01526.80, Jcr4S01529.40, Jcr4S01531.10, Jcr4S01532.40, Jcr4S01536.60, Jcr4S01547.30, Jcr4S01554.80, Jcr4S01561.40,
Jcr4S01567.50, Jcr4S01569.130, Jcr4S01601.20, Jcr4S01607.20, Jcr4S01611.40, Jcr4S01614.120, Jcr4S01614.60, Jcr4S01636.20, Jcr4S01650.110, Jcr4S01650.120, Jcr4S01650.80, Jcr4S01653.60, Jcr4S01655.10, Jcr4S01666.120, Jcr4S01675.30, Jcr4S01692.40, Jcr4S01701.30, Jcr4S01716.20, Jcr4S01729.30, Jcr4S01732.100, Jcr4S01734.10, Jcr4S01738.30, Jcr4S01747.40, Jcr4S01748.30, Jcr4S01752.50,
Jcr4S01767.30, Jcr4S01770.20, Jcr4S01772.110, Jcr4S01773.20, Jcr4S01785.10, Jcr4S01788.20, Jcr4S01797.20, Jcr4S01819.20, Jcr4S01852.20, Jcr4S01853.40, Jcr4S01860.20, Jcr4S01862.30, Jcr4S01866.10, Jcr4S01880.80, Jcr4S01887.40, Jcr4S01896.20, Jcr4S01899.10, Jcr4S01901.90, Jcr4S01915.40, Jcr4S01919.20, Jcr4S01921.50, Jcr4S01930.10, Jcr4S01936.10, Jcr4S01936.50, Jcr4S01943.60,
Jcr4S01944.90, Jcr4S01946.10, Jcr4S01952.20, Jcr4S01954.10, Jcr4S01959.20, Jcr4S01963.20, Jcr4S01964.20, Jcr4S01977.10, Jcr4S01982.10, Jcr4S01983.10, Jcr4S01984.10, Jcr4S01996.70, Jcr4S01997.20, Jcr4S02000.50, Jcr4S02003.30, Jcr4S02016.40, Jcr4S02026.40, Jcr4S02027.30, Jcr4S02034.30, Jcr4S02037.30, Jcr4S02039.100, Jcr4S02039.60, Jcr4S02041.30, Jcr4S02049.10, Jcr4S02081.60,
Jcr4S02087.10, Jcr4S02096.20, Jcr4S02096.30, Jcr4S02100.20, Jcr4S02102.20, Jcr4S02103.10, Jcr4S02110.10, Jcr4S02115.60, Jcr4S02119.10, Jcr4S02129.30, Jcr4S02145.30, Jcr4S02149.10, Jcr4S02150.30, Jcr4S02154.30, Jcr4S02158.30, Jcr4S02160.30, Jcr4S02166.20, Jcr4S02168.20, Jcr4S02191.20, Jcr4S02196.80, Jcr4S02197.40, Jcr4S02206.70, Jcr4S02211.60, Jcr4S02214.30, Jcr4S02245.80,
Jcr4S02246.50, Jcr4S02266.10, Jcr4S02270.40, Jcr4S02275.30, Jcr4S02284.20, Jcr4S02291.20, Jcr4S02291.30, Jcr4S02302.20, Jcr4S02312.80, Jcr4S02315.10, Jcr4S02319.30, Jcr4S02320.40, Jcr4S02320.60, Jcr4S02322.10, Jcr4S02325.110, Jcr4S02343.20, Jcr4S02351.40, Jcr4S02363.10, Jcr4S02367.40, Jcr4S02369.10, Jcr4S02372.10, Jcr4S02373.20, Jcr4S02392.10, Jcr4S02392.20, Jcr4S02411.10,
Jcr4S02411.20, Jcr4S02411.50, Jcr4S02433.50, Jcr4S02456.80, Jcr4S02470.10, Jcr4S02474.20, Jcr4S02483.50, Jcr4S02485.30, Jcr4S02490.40, Jcr4S02498.30, Jcr4S02501.70, Jcr4S02507.60, Jcr4S02527.20, Jcr4S02536.10, Jcr4S02539.70, Jcr4S02539.90, Jcr4S02542.40, Jcr4S02569.30, Jcr4S02570.10, Jcr4S02570.20, Jcr4S02574.20, Jcr4S02581.40, Jcr4S02584.30, Jcr4S02586.40, Jcr4S02590.20,
Jcr4S02590.30, Jcr4S02596.30, Jcr4S02603.30, Jcr4S02606.10, Jcr4S02616.40, Jcr4S02633.20, Jcr4S02633.30, Jcr4S02647.10, Jcr4S02652.40, Jcr4S02668.30, Jcr4S02668.40, Jcr4S02669.70, Jcr4S02669.80, Jcr4S02674.60, Jcr4S02676.10, Jcr4S02695.30, Jcr4S02696.30, Jcr4S02706.30, Jcr4S02713.60, Jcr4S02719.20, Jcr4S02726.10, Jcr4S02726.60, Jcr4S02734.50, Jcr4S02737.10, Jcr4S02745.30,
Jcr4S02750.30, Jcr4S02762.60, Jcr4S02770.70, Jcr4S02779.50, Jcr4S02781.60, Jcr4S02786.60, Jcr4S02786.70, Jcr4S02803.20, Jcr4S02817.50, Jcr4S02839.20, Jcr4S02859.10, Jcr4S02875.30, Jcr4S02879.30, Jcr4S02882.30, Jcr4S02910.10, Jcr4S02915.20, Jcr4S02915.60, Jcr4S02927.50, Jcr4S02933.10, Jcr4S02940.60, Jcr4S02946.50, Jcr4S02948.10, Jcr4S02981.40, Jcr4S02989.60, Jcr4S03025.20,
Jcr4S03036.30, Jcr4S03048.20, Jcr4S03059.20, Jcr4S03059.50, Jcr4S03070.10, Jcr4S03088.20, Jcr4S03091.10, Jcr4S03103.20, Jcr4S03107.10, Jcr4S03109.60, Jcr4S03121.20, Jcr4S03133.30, Jcr4S03137.40, Jcr4S03146.80, Jcr4S03153.40, Jcr4S03158.10, Jcr4S03160.10, Jcr4S03160.20, Jcr4S03163.10, Jcr4S03164.30, Jcr4S03171.20, Jcr4S03192.20, Jcr4S03224.30, Jcr4S03233.30, Jcr4S03235.40,
Jcr4S03237.60, Jcr4S03252.10, Jcr4S03271.10, Jcr4S03274.20, Jcr4S03280.10, Jcr4S03283.10, Jcr4S03289.50, Jcr4S03292.40, Jcr4S03298.30, Jcr4S03304.30, Jcr4S03304.40, Jcr4S03304.50, Jcr4S03327.20, Jcr4S03341.20, Jcr4S03342.60, Jcr4S03342.80, Jcr4S03343.20, Jcr4S03348.30, Jcr4S03351.10, Jcr4S03356.20, Jcr4S03357.20, Jcr4S03388.60, Jcr4S03410.60, Jcr4S03418.10, Jcr4S03421.20,
Jcr4S03443.20, Jcr4S03458.20, Jcr4S03461.10, Jcr4S03461.20, Jcr4S03468.10, Jcr4S03470.30, Jcr4S03474.40, Jcr4S03477.20, Jcr4S03504.10, Jcr4S03514.10, Jcr4S03516.30, Jcr4S03522.10, Jcr4S03522.20, Jcr4S03522.30, Jcr4S03524.10, Jcr4S03524.30, Jcr4S03534.60, Jcr4S03536.20, Jcr4S03539.40, Jcr4S03545.20, Jcr4S03546.40, Jcr4S03547.30, Jcr4S03569.20, Jcr4S03569.30, Jcr4S03569.40,
Jcr4S03571.10, Jcr4S03576.60, Jcr4S03584.30, Jcr4S03585.50, Jcr4S03595.10, Jcr4S03600.60, Jcr4S03613.10, Jcr4S03613.20, Jcr4S03619.20, Jcr4S03627.40, Jcr4S03634.30, Jcr4S03665.20, Jcr4S03670.10, Jcr4S03683.20, Jcr4S03698.30, Jcr4S03705.40, Jcr4S03723.40, Jcr4S03727.10, Jcr4S03727.30, Jcr4S03738.10, Jcr4S03739.10, Jcr4S03751.20, Jcr4S03751.30, Jcr4S03753.10, Jcr4S03757.20,
Jcr4S03757.30, Jcr4S03778.30, Jcr4S03796.30, Jcr4S03803.10, Jcr4S03817.20, Jcr4S03819.10, Jcr4S03831.30, Jcr4S03846.40, Jcr4S03847.30, Jcr4S03859.20, Jcr4S03864.40, Jcr4S03875.20, Jcr4S03877.20, Jcr4S03879.30, Jcr4S03890.20, Jcr4S03895.60, Jcr4S03897.10, Jcr4S03900.60, Jcr4S03913.20, Jcr4S03913.30, Jcr4S03919.10, Jcr4S03923.20, Jcr4S03927.10, Jcr4S03949.20, Jcr4S03989.10,
Jcr4S04005.10, Jcr4S04005.40, Jcr4S04014.10, Jcr4S04028.40, Jcr4S04032.20, Jcr4S04053.10, Jcr4S04053.20, Jcr4S04057.20, Jcr4S04060.40, Jcr4S04077.10, Jcr4S04136.30, Jcr4S04148.10, Jcr4S04149.70, Jcr4S04160.60, Jcr4S04174.10, Jcr4S04174.20, Jcr4S04205.40, Jcr4S04215.30, Jcr4S04222.20, Jcr4S04230.20, Jcr4S04241.30, Jcr4S04241.60, Jcr4S04243.40, Jcr4S04246.40, Jcr4S04256.10,
Jcr4S04258.40, Jcr4S04285.60, Jcr4S04300.20, Jcr4S04344.50, Jcr4S04348.10, Jcr4S04354.40, Jcr4S04354.60, Jcr4S04373.20, Jcr4S04389.50, Jcr4S04393.20, Jcr4S04399.20, Jcr4S04410.40, Jcr4S04430.10, Jcr4S04438.10, Jcr4S04447.30, Jcr4S04450.40, Jcr4S04460.30, Jcr4S04488.30, Jcr4S04489.10, Jcr4S04508.10, Jcr4S04524.10, Jcr4S04530.10, Jcr4S04545.20, Jcr4S04546.30, Jcr4S04554.30,
Jcr4S04587.20, Jcr4S04625.20, Jcr4S04676.10, Jcr4S04680.20, Jcr4S04699.30, Jcr4S04713.10, Jcr4S04717.40, Jcr4S04734.20, Jcr4S04736.40, Jcr4S04737.10, Jcr4S04739.40, Jcr4S04739.60, Jcr4S04747.10, Jcr4S04748.30, Jcr4S04752.10, Jcr4S04757.10, Jcr4S04757.20, Jcr4S04765.10, Jcr4S04765.20, Jcr4S04767.10, Jcr4S04768.20, Jcr4S04777.10, Jcr4S04797.10, Jcr4S04808.10, Jcr4S04808.40,
Jcr4S04818.80, Jcr4S04819.10, Jcr4S04826.60, Jcr4S04848.20, Jcr4S04899.10, Jcr4S04901.20, Jcr4S04907.50, Jcr4S04920.20, Jcr4S04925.30, Jcr4S04945.10, Jcr4S04949.10, Jcr4S04955.20, Jcr4S04971.20, Jcr4S04977.30, Jcr4S04985.10, Jcr4S04993.20, Jcr4S04994.10, Jcr4S05003.60, Jcr4S05042.20, Jcr4S05061.10, Jcr4S05061.20, Jcr4S05078.40, Jcr4S05089.10, Jcr4S05130.30, Jcr4S05176.10,
Jcr4S05188.60, Jcr4S05190.20, Jcr4S05204.10, Jcr4S05206.10, Jcr4S05246.10, Jcr4S05253.20, Jcr4S05254.10, Jcr4S05255.10, Jcr4S05297.10, Jcr4S05309.10, Jcr4S05334.20, Jcr4S05351.20, Jcr4S05379.40, Jcr4S05382.30, Jcr4S05402.10, Jcr4S05407.20, Jcr4S05407.40, Jcr4S05415.10, Jcr4S05415.20, Jcr4S05415.40, Jcr4S05423.10, Jcr4S05424.20, Jcr4S05435.20, Jcr4S05435.40, Jcr4S05436.10,
Jcr4S05438.20, Jcr4S05450.20, Jcr4S05451.30, Jcr4S05454.30, Jcr4S05466.30, Jcr4S05483.10, Jcr4S05489.30, Jcr4S05496.10, Jcr4S05506.10, Jcr4S05550.40, Jcr4S05562.10, Jcr4S05563.20, Jcr4S05566.20, Jcr4S05571.30, Jcr4S05593.20, Jcr4S05612.50, Jcr4S05614.10, Jcr4S05614.50, Jcr4S05619.10, Jcr4S05619.20, Jcr4S05622.50, Jcr4S05643.20, Jcr4S05644.20, Jcr4S05647.20, Jcr4S05680.10,
Jcr4S05693.50, Jcr4S05730.10, Jcr4S05731.50, Jcr4S05734.30, Jcr4S05813.30, Jcr4S05817.20, Jcr4S05838.20, Jcr4S05853.30, Jcr4S05906.30, Jcr4S05907.20, Jcr4S05907.30, Jcr4S05937.10, Jcr4S05937.50, Jcr4S05954.20, Jcr4S05985.20, Jcr4S05999.20, Jcr4S06010.60, Jcr4S06013.10, Jcr4S06034.60, Jcr4S06054.20, Jcr4S06085.20, Jcr4S06114.10, Jcr4S06115.20, Jcr4S06118.20, Jcr4S06146.30,
Jcr4S06148.40, Jcr4S06197.30, Jcr4S06213.20, Jcr4S06231.20, Jcr4S06246.20, Jcr4S06258.10, Jcr4S06258.40, Jcr4S06258.60, Jcr4S06258.70, Jcr4S06273.20, Jcr4S06277.40, Jcr4S06280.20, Jcr4S06283.10, Jcr4S06285.10, Jcr4S06306.70, Jcr4S06310.10, Jcr4S06311.30, Jcr4S06314.10, Jcr4S06326.20, Jcr4S06341.10, Jcr4S06355.30, Jcr4S06367.10, Jcr4S06367.20, Jcr4S06434.20, Jcr4S06441.10,
Jcr4S06443.10, Jcr4S06445.10, Jcr4S06491.20, Jcr4S06504.20, Jcr4S06513.20, Jcr4S06515.10, Jcr4S06522.20, Jcr4S06538.10, Jcr4S06544.10, Jcr4S06562.30, Jcr4S06573.10, Jcr4S06591.20, Jcr4S06613.20, Jcr4S06619.10, Jcr4S06619.20, Jcr4S06623.20, Jcr4S06633.10, Jcr4S06639.20, Jcr4S06639.30, Jcr4S06651.10, Jcr4S06692.30, Jcr4S06720.20, Jcr4S06721.30, Jcr4S06746.30, Jcr4S06753.20,
Jcr4S06785.70, Jcr4S06805.20, Jcr4S06811.10, Jcr4S06815.10, Jcr4S06836.30, Jcr4S06868.20, Jcr4S06874.10, Jcr4S06881.20, Jcr4S06898.30, Jcr4S06898.60, Jcr4S06900.10, Jcr4S06903.10, Jcr4S06908.10, Jcr4S06921.10, Jcr4S06921.20, Jcr4S06930.20, Jcr4S06943.50, Jcr4S06951.40, Jcr4S06955.30, Jcr4S06965.10, Jcr4S06970.30, Jcr4S06975.20, Jcr4S06988.20, Jcr4S06990.20, Jcr4S06995.10

Regulon: Jcr4S00027.250 targets
